# Chromatin organisation > post-translational histone modification > histone acetylation > NuA4 histone acetyltransferase complex > helicase component RVB

Organism: Cardamine hirsuta
Source: MapMan bin assignment (PLAZA 5.0)

Genes assigned to this bin (3):
- CARHR158900
- CARHR191210
- CARHR279960

Identifier: 12.3.1.1.4
Parent bin: Chromatin organisation > post-translational histone modification > histone acetylation > NuA4 histone acetyltransferase complex
